Glycogen biosynthesis in Floccifex porci

Class: Glycan biosynthesis. Proteins placed by automatic annotation (unreviewed entries).

Member: glucose-1-phosphate adenylyltransferase (EC 2.7.7.27). Genes: glgC (FYJ50_00230, A0A7X2N135)
  alpha-D-glucose 1-phosphate + ATP + H(+) = ADP-alpha-D-glucose + diphosphate [RHEA:12120]
Member: starch synthase (EC 2.4.1.21). Genes: glgA (FYJ50_00240, A0A7X2N164), glgA (FYJ50_02985, A0A7X2N289), glgA (FYJ50_06495, A0A7X2T4E9)
  [(1->4)-alpha-D-glucosyl](n) + ADP-alpha-D-glucose = [(1->4)-alpha-D-glucosyl](n+1) + ADP + H(+) [RHEA:18189]
Other members. Genes: glgB (FYJ50_01720, A0A7X2N1P9)
